# Pinene, camphor and geraniol degradation - Staphylococcus ureilyticus
KEGG pathway sury00907
Organism: Staphylococcus ureilyticus (Prokaryotes > Bacteria > Bacilli > Staphylococcus)
Genes are placed on KEGG's reference pathway by orthology. The organism may not use every step.
Class: Metabolism > Metabolism of terpenoids and polyketides

[Reactions]
  7-Methyl-3-oxo-6-octenoyl-CoA => 5-Methylhex-4-enoyl-CoA. 7-Methyl-3-oxo-6-octenoyl-CoA + CoA <=> 5-Methylhex-4-enoyl-CoA + Acetyl-CoA (R08091, EC 2.3.1.16). Catalysed by acetyl-CoA acyltransferase: MUA21_13040.
  5-Methyl-3-oxo-4-hexenoyl-CoA => 3-Methylcrotonyl-CoA. 5-Methyl-3-oxo-4-hexenoyl-CoA + CoA <=> 3-Methylcrotonyl-CoA + Acetyl-CoA (R08095, EC 2.3.1.16). Catalysed by acetyl-CoA acyltransferase: MUA21_13040.
